Urea cycle in Ruegeria marisrubri

Class: Nitrogen metabolism. Proteins placed by automatic annotation (unreviewed entries).

Sub-pathway: L-ornithine and urea from L-arginine
Step 1 of 1: arginase (EC 3.5.3.1). Genes: AVO45_02135 (A0A101CYN1)
  L-arginine + H2O = urea + L-ornithine [RHEA:20569]
